# Protein biosynthesis > aminoacyl-tRNA synthetase activities > cysteine-tRNA ligase

Organism: Ananas comosus
Source: MapMan bin assignment (PLAZA 5.0)

Genes assigned to this bin (4):
- Aco006654
- Aco018155
- Aco025499
- LOC109716482 (cysteine--tRNA ligase, chloroplastic/mitochondrial-like)

Identifier: 17.2.5
Parent bin: Protein biosynthesis > aminoacyl-tRNA synthetase activities
